Organism: Eutrema salsugineum
Source: PlantRegMap
Method: promoter scan with the factor's binding motif, no further support

Genes with the motif in their promoter (429):
Thhalv10000024m.g, Thhalv10000135m.g, Thhalv10000152m.g, Thhalv10000161m.g, Thhalv10000210m.g, Thhalv10000225m.g, Thhalv10000245m.g, Thhalv10000253m.g, Thhalv10000282m.g, Thhalv10000308m.g, Thhalv10000359m.g, Thhalv10000389m.g, Thhalv10000408m.g, Thhalv10000411m.g, Thhalv10000485m.g, Thhalv10000599m.g, Thhalv10000652m.g, Thhalv10000711m.g, Thhalv10000732m.g, Thhalv10000795m.g, Thhalv10000821m.g, Thhalv10000840m.g, Thhalv10000901m.g, Thhalv10000942m.g, Thhalv10000998m.g,
Thhalv10001001m.g, Thhalv10001009m.g, Thhalv10001166m.g, Thhalv10001180m.g, Thhalv10001187m.g, Thhalv10001275m.g, Thhalv10001309m.g, Thhalv10001442m.g, Thhalv10001477m.g, Thhalv10001596m.g, Thhalv10001639m.g, Thhalv10001833m.g, Thhalv10001874m.g, Thhalv10001945m.g, Thhalv10001991m.g, Thhalv10002070m.g, Thhalv10002079m.g, Thhalv10002088m.g, Thhalv10002090m.g, Thhalv10002124m.g, Thhalv10002484m.g, Thhalv10002490m.g, Thhalv10002586m.g, Thhalv10002587m.g, Thhalv10002602m.g,
Thhalv10002615m.g, Thhalv10002621m.g, Thhalv10002639m.g, Thhalv10002682m.g, Thhalv10002778m.g, Thhalv10002897m.g, Thhalv10003000m.g, Thhalv10003068m.g, Thhalv10003108m.g, Thhalv10003221m.g, Thhalv10003328m.g, Thhalv10003682m.g, Thhalv10003783m.g, Thhalv10003912m.g, Thhalv10004015m.g, Thhalv10004038m.g, Thhalv10004056m.g, Thhalv10004315m.g, Thhalv10004326m.g, Thhalv10004330m.g, Thhalv10004344m.g, Thhalv10004407m.g, Thhalv10004415m.g, Thhalv10004875m.g, Thhalv10004882m.g,
Thhalv10004883m.g, Thhalv10004906m.g, Thhalv10004910m.g, Thhalv10004996m.g, Thhalv10005028m.g, Thhalv10005189m.g, Thhalv10005408m.g, Thhalv10005538m.g, Thhalv10005559m.g, Thhalv10005732m.g, Thhalv10005856m.g, Thhalv10005908m.g, Thhalv10005923m.g, Thhalv10005929m.g, Thhalv10006105m.g, Thhalv10006146m.g, Thhalv10006176m.g, Thhalv10006316m.g, Thhalv10006465m.g, Thhalv10006652m.g, Thhalv10006903m.g, Thhalv10007083m.g, Thhalv10007095m.g, Thhalv10007287m.g, Thhalv10007300m.g,
Thhalv10007507m.g, Thhalv10007576m.g, Thhalv10007632m.g, Thhalv10007694m.g, Thhalv10007743m.g, Thhalv10007794m.g, Thhalv10007795m.g, Thhalv10007889m.g, Thhalv10007965m.g, Thhalv10007988m.g, Thhalv10008035m.g, Thhalv10008154m.g, Thhalv10008191m.g, Thhalv10008303m.g, Thhalv10008428m.g, Thhalv10008616m.g, Thhalv10008633m.g, Thhalv10008639m.g, Thhalv10008788m.g, Thhalv10008807m.g, Thhalv10008841m.g, Thhalv10008862m.g, Thhalv10008900m.g, Thhalv10008928m.g, Thhalv10008935m.g,
Thhalv10008937m.g, Thhalv10009006m.g, Thhalv10009067m.g, Thhalv10009117m.g, Thhalv10009149m.g, Thhalv10009349m.g, Thhalv10009372m.g, Thhalv10009459m.g, Thhalv10009485m.g, Thhalv10009546m.g, Thhalv10009648m.g, Thhalv10009752m.g, Thhalv10009825m.g, Thhalv10009828m.g, Thhalv10009943m.g, Thhalv10009995m.g, Thhalv10009998m.g, Thhalv10010025m.g, Thhalv10010026m.g, Thhalv10010153m.g, Thhalv10010238m.g, Thhalv10010286m.g, Thhalv10010353m.g, Thhalv10010407m.g, Thhalv10010467m.g,
Thhalv10010481m.g, Thhalv10010497m.g, Thhalv10010540m.g, Thhalv10010545m.g, Thhalv10010606m.g, Thhalv10010719m.g, Thhalv10010741m.g, Thhalv10010825m.g, Thhalv10010871m.g, Thhalv10010980m.g, Thhalv10011041m.g, Thhalv10011118m.g, Thhalv10011183m.g, Thhalv10011204m.g, Thhalv10011232m.g, Thhalv10011316m.g, Thhalv10011371m.g, Thhalv10011438m.g, Thhalv10011528m.g, Thhalv10011547m.g, Thhalv10011566m.g, Thhalv10011756m.g, Thhalv10011814m.g, Thhalv10011824m.g, Thhalv10012000m.g,
Thhalv10012090m.g, Thhalv10012115m.g, Thhalv10012212m.g, Thhalv10012262m.g, Thhalv10012523m.g, Thhalv10012544m.g, Thhalv10012573m.g, Thhalv10012589m.g, Thhalv10012623m.g, Thhalv10012853m.g, Thhalv10012866m.g, Thhalv10012953m.g, Thhalv10012995m.g, Thhalv10013010m.g, Thhalv10013024m.g, Thhalv10013033m.g, Thhalv10013042m.g, Thhalv10013055m.g, Thhalv10013057m.g, Thhalv10013143m.g, Thhalv10013179m.g, Thhalv10013221m.g, Thhalv10013278m.g, Thhalv10013320m.g, Thhalv10013444m.g,
Thhalv10013482m.g, Thhalv10013548m.g, Thhalv10013645m.g, Thhalv10013728m.g, Thhalv10013759m.g, Thhalv10013771m.g, Thhalv10013972m.g, Thhalv10014054m.g, Thhalv10014088m.g, Thhalv10014142m.g, Thhalv10014181m.g, Thhalv10014330m.g, Thhalv10014359m.g, Thhalv10014380m.g, Thhalv10014415m.g, Thhalv10014532m.g, Thhalv10014573m.g, Thhalv10014651m.g, Thhalv10014661m.g, Thhalv10014816m.g, Thhalv10014876m.g, Thhalv10015018m.g, Thhalv10015028m.g, Thhalv10015031m.g, Thhalv10015116m.g,
Thhalv10015145m.g, Thhalv10015178m.g, Thhalv10015228m.g, Thhalv10015235m.g, Thhalv10015271m.g, Thhalv10015334m.g, Thhalv10015357m.g, Thhalv10015441m.g, Thhalv10015580m.g, Thhalv10015614m.g, Thhalv10015660m.g, Thhalv10015740m.g, Thhalv10015743m.g, Thhalv10015899m.g, Thhalv10015930m.g, Thhalv10015998m.g, Thhalv10016000m.g, Thhalv10016023m.g, Thhalv10016041m.g, Thhalv10016143m.g, Thhalv10016209m.g, Thhalv10016216m.g, Thhalv10016277m.g, Thhalv10016293m.g, Thhalv10016373m.g,
Thhalv10016381m.g, Thhalv10016406m.g, Thhalv10016412m.g, Thhalv10016553m.g, Thhalv10016590m.g, Thhalv10016591m.g, Thhalv10016625m.g, Thhalv10016628m.g, Thhalv10016695m.g, Thhalv10016716m.g, Thhalv10016742m.g, Thhalv10016898m.g, Thhalv10017056m.g, Thhalv10017099m.g, Thhalv10017125m.g, Thhalv10017189m.g, Thhalv10017199m.g, Thhalv10017228m.g, Thhalv10017248m.g, Thhalv10017309m.g, Thhalv10017346m.g, Thhalv10017481m.g, Thhalv10017605m.g, Thhalv10017656m.g, Thhalv10017674m.g,
Thhalv10017700m.g, Thhalv10017733m.g, Thhalv10017902m.g, Thhalv10018145m.g, Thhalv10018284m.g, Thhalv10018292m.g, Thhalv10018328m.g, Thhalv10018459m.g, Thhalv10018485m.g, Thhalv10018503m.g, Thhalv10018694m.g, Thhalv10018716m.g, Thhalv10018747m.g, Thhalv10018770m.g, Thhalv10018912m.g, Thhalv10018918m.g, Thhalv10019101m.g, Thhalv10019116m.g, Thhalv10019146m.g, Thhalv10019348m.g, Thhalv10019393m.g, Thhalv10019461m.g, Thhalv10019480m.g, Thhalv10019573m.g, Thhalv10019717m.g,
Thhalv10019766m.g, Thhalv10019877m.g, Thhalv10020013m.g, Thhalv10020037m.g, Thhalv10020056m.g, Thhalv10020167m.g, Thhalv10020268m.g, Thhalv10020288m.g, Thhalv10020563m.g, Thhalv10020651m.g, Thhalv10020665m.g, Thhalv10020691m.g, Thhalv10020761m.g, Thhalv10020847m.g, Thhalv10020852m.g, Thhalv10020887m.g, Thhalv10020987m.g, Thhalv10021048m.g, Thhalv10021053m.g, Thhalv10021068m.g, Thhalv10021230m.g, Thhalv10021232m.g, Thhalv10021233m.g, Thhalv10021291m.g, Thhalv10021355m.g,
Thhalv10021396m.g, Thhalv10021565m.g, Thhalv10021599m.g, Thhalv10021601m.g, Thhalv10021612m.g, Thhalv10021875m.g, Thhalv10021895m.g, Thhalv10021939m.g, Thhalv10022206m.g, Thhalv10022393m.g, Thhalv10022461m.g, Thhalv10022515m.g, Thhalv10022683m.g, Thhalv10022689m.g, Thhalv10022713m.g, Thhalv10022883m.g, Thhalv10022919m.g, Thhalv10022977m.g, Thhalv10023005m.g, Thhalv10023010m.g, Thhalv10023084m.g, Thhalv10023096m.g, Thhalv10023102m.g, Thhalv10023313m.g, Thhalv10023425m.g,
Thhalv10023430m.g, Thhalv10023499m.g, Thhalv10023545m.g, Thhalv10023616m.g, Thhalv10023667m.g, Thhalv10023798m.g, Thhalv10023859m.g, Thhalv10023873m.g, Thhalv10024176m.g, Thhalv10024216m.g, Thhalv10024220m.g, Thhalv10024225m.g, Thhalv10024277m.g, Thhalv10024335m.g, Thhalv10024435m.g, Thhalv10024451m.g, Thhalv10024489m.g, Thhalv10024569m.g, Thhalv10024657m.g, Thhalv10024762m.g, Thhalv10024804m.g, Thhalv10024853m.g, Thhalv10025299m.g, Thhalv10025460m.g, Thhalv10025470m.g,
Thhalv10025538m.g, Thhalv10025735m.g, Thhalv10025854m.g, Thhalv10025987m.g, Thhalv10026019m.g, Thhalv10026108m.g, Thhalv10026130m.g, Thhalv10026141m.g, Thhalv10026164m.g, Thhalv10026169m.g, Thhalv10026255m.g, Thhalv10026316m.g, Thhalv10026399m.g, Thhalv10026416m.g, Thhalv10026428m.g, Thhalv10026434m.g, Thhalv10026440m.g, Thhalv10026442m.g, Thhalv10026475m.g, Thhalv10026521m.g, Thhalv10026652m.g, Thhalv10026719m.g, Thhalv10026792m.g, Thhalv10026826m.g, Thhalv10026853m.g,
Thhalv10026941m.g, Thhalv10027004m.g, Thhalv10027097m.g, Thhalv10027150m.g, Thhalv10027315m.g, Thhalv10027464m.g, Thhalv10027544m.g, Thhalv10027562m.g, Thhalv10027573m.g, Thhalv10027704m.g, Thhalv10027817m.g, Thhalv10027824m.g, Thhalv10027845m.g, Thhalv10027850m.g, Thhalv10027870m.g, Thhalv10028158m.g, Thhalv10028377m.g, Thhalv10028429m.g, Thhalv10028461m.g, Thhalv10028522m.g, Thhalv10028620m.g, Thhalv10028657m.g, Thhalv10028668m.g, Thhalv10028783m.g, Thhalv10029038m.g,
Thhalv10029145m.g, Thhalv10029358m.g, Thhalv10029368m.g, Thhalv10029437m.g

Regulon: Thhalv10014025m.g targets
